Organism: Ramphastos sulfuratus. Proteins placed by automatic annotation (unreviewed entries).

Sub-pathway: L-methionine from L-homocysteine (MetH route)
Step 1 of 1: methionine synthase (EC 2.1.1.13). Genes: Mtr_1 (RAMSUL_R12110, A0A852CQN3)
  (6S)-5-methyl-5,6,7,8-tetrahydrofolate + L-homocysteine = (6S)-5,6,7,8-tetrahydrofolate + L-methionine [RHEA:11172]

Not placed at a step:
Other members. Genes: Bhmt (RAMSUL_R08264, A0A852BVY4)

Pathway: L-methionine biosynthesis via de novo pathway (amino-acid biosynthesis) in Ramphastos sulfuratus.
